A KEGG organism pathway
Organism: Geobacillus thermodenitrificans (Prokaryotes > Bacteria > Bacilli > Geobacillus)
The steps and any description are KEGG's general ones. This genome's genes are matched to them by orthology.

[Reaction sequence 1]
1. GTP => 2,5-Diamino-6-(5-phospho-D-ribosylamino)pyrimidin-4(3H)-one. GTP + 4 H2O <=> Formate + 2,5-Diamino-6-(5-phospho-D-ribosylamino)pyrimidin-4(3H)-one + 2 Orthophosphate (R00425, EC 3.5.4.25). Catalysed by 3,4-dihydroxy 2-butanone 4-phosphate synthase / GTP cyclohydrolase II: GTNG_2223.
2. 2,5-Diamino-6-(5-phospho-D-ribosylamino)pyrimidin-4(3H)-one => 5-Amino-6-(5'-phosphoribosylamino)uracil. 2,5-Diamino-6-(5-phospho-D-ribosylamino)pyrimidin-4(3H)-one + H2O <=> 5-Amino-6-(5'-phosphoribosylamino)uracil + Ammonia (R03459, EC 3.5.4.26). Catalysed by diaminohydroxyphosphoribosylaminopyrimidine deaminase / 5-amino-6-(5-phosphoribosylamino)uracil reductase: GTNG_2225.
3. 5-Amino-6-(5'-phosphoribosylamino)uracil => 5-Amino-6-(5'-phospho-D-ribitylamino)uracil. 5-Amino-6-(5'-phospho-D-ribitylamino)uracil + NADP+ <=> 5-Amino-6-(5'-phosphoribosylamino)uracil + NADPH + H+ (R03458, EC 1.1.1.193). Catalysed by diaminohydroxyphosphoribosylaminopyrimidine deaminase / 5-amino-6-(5-phosphoribosylamino)uracil reductase: GTNG_2225.
4. 5-Amino-6-(5'-phospho-D-ribitylamino)uracil => 5-Amino-6-(1-D-ribitylamino)uracil. 5-Amino-6-(5'-phospho-D-ribitylamino)uracil + H2O <=> 5-Amino-6-(1-D-ribitylamino)uracil + Orthophosphate (R07280, EC 3.1.3.104). Catalysed by 5-amino-6-(5-phospho-D-ribitylamino)uracil phosphatase: GTNG_0634.
5. New starting compound: D-Ribulose 5-phosphate => L-3,4-Dihydroxybutan-2-one 4-phosphate. D-Ribulose 5-phosphate <=> L-3,4-Dihydroxybutan-2-one 4-phosphate + Formate (R07281, EC 4.1.99.12). Catalysed by 3,4-dihydroxy 2-butanone 4-phosphate synthase / GTP cyclohydrolase II: GTNG_2223.
6. 5-Amino-6-(1-D-ribitylamino)uracil + L-3,4-Dihydroxybutan-2-one 4-phosphate => 6,7-Dimethyl-8-(D-ribityl)lumazine. 5-Amino-6-(1-D-ribitylamino)uracil + L-3,4-Dihydroxybutan-2-one 4-phosphate <=> 6,7-Dimethyl-8-(D-ribityl)lumazine + 2 H2O + Orthophosphate (R04457, EC 2.5.1.78). Catalysed by 6,7-dimethyl-8-ribityllumazine synthase: GTNG_2222.
7. 6,7-Dimethyl-8-(D-ribityl)lumazine => Riboflavin. 2 6,7-Dimethyl-8-(D-ribityl)lumazine <=> Riboflavin + 5-Amino-6-(1-D-ribitylamino)uracil (R00066, EC 2.5.1.9). Catalysed by riboflavin synthase: GTNG_2224.
8. Riboflavin => FMN. ATP + Riboflavin <=> ADP + FMN (R00549, EC 2.7.1.26). Catalysed by riboflavin kinase / FMN adenylyltransferase: GTNG_1121, GTNG_3159.
9. FMN => FAD. ATP + FMN <=> Diphosphate + FAD (R00161, EC 2.7.7.2). Catalysed by riboflavin kinase / FMN adenylyltransferase: GTNG_1121, GTNG_3159.

[Further reactions]
  FMN => Reduced FMN. Reduced FMN + NADP+ <=> FMN + NADPH + H+ (R05706, EC 1.5.1.38). Catalysed by FMN reductase: GTNG_2607; FMN reductase (NADPH): GTNG_1498.
  FAD => FADH2. FAD + NADPH + H+ <=> FADH2 + NADP+ (R09520, EC 1.5.1.45). Catalysed by FAD reductase [NAD(P)H]: GTNG_3158.
  FAD => FADH2. FADH2 + NAD+ <=> FAD + NADH + H+ (R09748, EC 1.5.1.45). Catalysed by FAD reductase [NAD(P)H]: GTNG_3158.
  Dimethylallyl diphosphate => Dimethylallyl phosphate. Dimethylallyl diphosphate + H2O <=> Dimethylallyl phosphate + Orthophosphate (R12896, EC 3.6.1.-). Catalysed by ADP-ribose diphosphatase: GTNG_2251.
  Prenol => Dimethylallyl phosphate. Prenol + ATP <=> Dimethylallyl phosphate + ADP (R12897, EC 2.7.1.-). Catalysed by hydroxyethylthiazole kinase: GTNG_1360.

This pathway is Riboflavin metabolism - Geobacillus thermodenitrificans.
KEGG pathway gtn00740
Class: Metabolism > Metabolism of cofactors and vitamins

[Modules complete in this genome]
  Riboflavin biosynthesis, plants and bacteria, GTP => riboflavin/FMN/FAD (M00125)
